Pathway: Carbon fixation pathways in prokaryotes - Acidithiobacillus ferruginosus
KEGG pathway afer00720
Organism: Acidithiobacillus ferruginosus (Prokaryotes > Bacteria > other Pseudomonadota > Acidithiobacillus)
Derived from the reference map by orthology, which does not show that the pathway is active here.
Only part of this genome's gene assignments is listed here.
Class: Metabolism > Energy metabolism

[Reactions]
- Acetyl-CoA => Malonyl-CoA. ATP + Acetyl-CoA + HCO3- <=> ADP + Orthophosphate + Malonyl-CoA (R00742, EC 6.4.1.2). Catalysed by acetyl-CoA carboxylase, biotin carboxylase subunit: accC (HF292_001725); acetyl-CoA carboxylase carboxyl transferase subunit beta: accD (HF292_008435).
- Fumarate <=> (S)-Malate. (S)-Malate <=> Fumarate + H2O (R01082, EC 4.2.1.2). Catalysed by fumarate hydratase, class II: fumC (HF292_011855).
- Phosphoenolpyruvate => Oxaloacetate. Orthophosphate + Oxaloacetate <=> H2O + Phosphoenolpyruvate + CO2 (R00345, EC 4.1.1.31). Catalysed by phosphoenolpyruvate carboxylase: ppc (HF292_007580).
- Succinate => Succinyl-CoA. ATP + Succinate + CoA <=> ADP + Orthophosphate + Succinyl-CoA (R00405, EC 6.2.1.5). Catalysed by succinyl-CoA synthetase alpha subunit: sucD (HF292_002875); succinyl-CoA synthetase beta subunit: sucC (HF292_002865).
- 2-Oxoglutarate => Isocitrate. Isocitrate + NADP+ <=> 2-Oxoglutarate + CO2 + NADPH + H+ (R00267, EC 1.1.1.42). Catalysed by isocitrate dehydrogenase: icd (HF292_002860).
- 10-Formyltetrahydrofolate => 5,10-Methenyltetrahydrofolate. 5,10-Methenyltetrahydrofolate + H2O <=> 10-Formyltetrahydrofolate + H+ (R01655, EC 3.5.4.9). Catalysed by methylenetetrahydrofolate dehydrogenase (NADP+) / methenyltetrahydrofolate cyclohydrolase: folD (HF292_007550).
- 5,10-Methenyltetrahydrofolate => 5,10-Methylenetetrahydrofolate. 5,10-Methylenetetrahydrofolate + NADP+ <=> 5,10-Methenyltetrahydrofolate + NADPH (R01220, EC 1.5.1.5). Catalysed by methylenetetrahydrofolate dehydrogenase (NADP+) / methenyltetrahydrofolate cyclohydrolase: folD.
- Acetate => Acetyl-CoA. ATP + Acetate + CoA <=> AMP + Diphosphate + Acetyl-CoA (R00235, EC 6.2.1.1). Catalysed by acetyl-CoA synthetase: acs (HF292_008070).
